Tetrahydrofolate interconversion in Grimontia hollisae CIP 101886

Class: One-carbon metabolism. Proteins placed by automatic annotation (unreviewed entries).

Member: glycine hydroxymethyltransferase (EC 2.1.2.1). Genes: glyA (VHA_001763, D0I7N9)
  (6R)-5,10-methylene-5,6,7,8-tetrahydrofolate + glycine + H2O = (6S)-5,6,7,8-tetrahydrofolate + L-serine [RHEA:15481]
Member: methylenetetrahydrofolate reductase (NADH) (EC 1.5.1.54); methylenetetrahydrofolate reductase [NAD(P)H] (EC 1.5.1.20). Genes: VHA_000416 (D0I3V1)
  (6S)-5-methyl-5,6,7,8-tetrahydrofolate + NAD(+) = (6R)-5,10-methylene-5,6,7,8-tetrahydrofolate + NADH + H(+) [RHEA:19821]
Member: methylenetetrahydrofolate dehydrogenase (NADP(+)) (EC 1.5.1.5); methenyltetrahydrofolate cyclohydrolase (EC 3.5.4.9). Genes: folD (VHA_003269, D0IBZ0)
  (6R)-5,10-methylene-5,6,7,8-tetrahydrofolate + NADP(+) = (6R)-5,10-methenyltetrahydrofolate + NADPH [RHEA:22812]
  (6R)-5,10-methenyltetrahydrofolate + H2O = (6R)-10-formyltetrahydrofolate + H(+) [RHEA:23700]
